Organism: Phaseolus vulgaris
Source: PlantRegMap
Method: promoter motif matches that lie in conserved elements or pass the FunTFBS conservation filter

Targets with a functional binding site (FunTFBS) (26):
Phvul.005G110500, Phvul.009G013800, Phvul.001G067900, Phvul.002G119900, Phvul.002G118000, Phvul.003G145100, Phvul.010G130900, Phvul.009G046400, Phvul.007G128000, Phvul.008G155200, Phvul.002G293200, Phvul.007G120200, Phvul.007G154700, Phvul.010G080000, Phvul.007G206800, Phvul.007G105500, Phvul.001G222200, Phvul.004G065900, Phvul.003G206400, Phvul.010G161100, Phvul.007G150700, Phvul.008G081200, Phvul.001G203200, Phvul.008G205400, Phvul.005G136400,
Phvul.001G080700

Targets with a motif in a conserved element (166):
Phvul.007G155500, Phvul.006G005200, Phvul.006G129000, Phvul.003G213600, Phvul.007G123500, Phvul.010G092300, Phvul.001G190300, Phvul.010G143300, Phvul.006G073100, Phvul.006G004200, Phvul.007G070800, Phvul.006G021900, Phvul.001G176400, Phvul.009G022700, Phvul.010G092500, Phvul.003G042000, Phvul.007G027200, Phvul.004G045400, Phvul.002G002000, Phvul.011G056600, Phvul.001G090000, Phvul.005G150200, Phvul.005G084800, Phvul.007G205200, Phvul.007G252200,
Phvul.002G063900, Phvul.008G228300, Phvul.005G108300, Phvul.004G096900, Phvul.002G283900, Phvul.005G132800, Phvul.005G113200, Phvul.008G023600, Phvul.001G189200, Phvul.002G202500, Phvul.008G068500, Phvul.009G135300, Phvul.004G063600, Phvul.002G275400, Phvul.003G003700, Phvul.008G117400, Phvul.007G200600, Phvul.002G320700, Phvul.003G143600, Phvul.002G111600, Phvul.008G132800, Phvul.011G104100, Phvul.003G090200, Phvul.003G063400, Phvul.009G139200,
Phvul.003G081600, Phvul.007G215100, Phvul.005G049800, Phvul.006G147300, Phvul.008G039200, Phvul.009G128500, Phvul.003G001800, Phvul.009G038500, Phvul.007G169700, Phvul.006G179300, Phvul.006G209100, Phvul.002G071800, Phvul.006G022900, Phvul.001G123300, Phvul.002G145500, Phvul.002G323800, Phvul.001G213600, Phvul.008G118200, Phvul.004G164600, Phvul.006G020400, Phvul.007G071900, Phvul.010G072400, Phvul.003G129800, Phvul.003G063600, Phvul.008G072500,
Phvul.004G137100, Phvul.009G117400, Phvul.002G035100, Phvul.005G160000, Phvul.003G085300, Phvul.008G098900, Phvul.006G058900, Phvul.006G193600, Phvul.001G161900, Phvul.008G262000, Phvul.002G181200, Phvul.007G027400, Phvul.011G064800, Phvul.002G030400, Phvul.009G032900, Phvul.003G139800, Phvul.004G165300, Phvul.002G085300, Phvul.007G068100, Phvul.001G246300, Phvul.001G223600, Phvul.008G286400, Phvul.007G041600, Phvul.009G194900, Phvul.005G073800,
Phvul.001G154700, Phvul.001G094700, Phvul.006G042500, Phvul.009G259600, Phvul.002G207500, Phvul.003G165400, Phvul.011G088300, Phvul.010G129900, Phvul.001G254200, Phvul.002G187400, Phvul.003G090900, Phvul.002G133100, Phvul.003G068500, Phvul.008G169000, Phvul.002G035900, Phvul.006G199600, Phvul.002G121200, Phvul.007G258500, Phvul.008G217600, Phvul.011G056700, Phvul.001G169700, Phvul.008G072900, Phvul.001G172100, Phvul.009G189700, Phvul.011G045700,
Phvul.009G161100, Phvul.008G060900, Phvul.009G136500, Phvul.007G031000, Phvul.005G069500, Phvul.007G165600, Phvul.010G039300, Phvul.010G101300, Phvul.003G254500, Phvul.010G085700, Phvul.008G001000, Phvul.008G028000, Phvul.010G041600, Phvul.005G045900, Phvul.002G083100, Phvul.011G129400, Phvul.008G190200, Phvul.011G102000, Phvul.005G123500, Phvul.002G006300, Phvul.003G051400, Phvul.009G156700, Phvul.005G073700, Phvul.003G233000, Phvul.003G241000,
Phvul.001G111800, Phvul.008G144200, Phvul.006G156400, Phvul.007G225100, Phvul.001G101000, Phvul.011G049100, Phvul.004G153300, Phvul.006G123200, Phvul.003G241700, Phvul.002G273100, Phvul.006G136000, Phvul.002G161400, Phvul.001G190400, Phvul.002G142800, Phvul.007G150100, Phvul.005G094600

Regulon: Phvul.007G257100 targets
